Organism: Terasakiella magnetica. Proteins placed by automatic annotation (unreviewed entries).

Sub-pathway: UDP from UMP (UMPK route)
Step 1 of 1: UMP kinase (EC 2.7.4.22). Genes: pyrH (MTBPR1_10269, A0A1C3RCS6)
  UMP + ATP = UDP + ADP [RHEA:24400]

Sub-pathway: CTP from UDP
Step 2 of 2: CTP synthase (glutamine hydrolyzing) (EC 6.3.4.2). Genes: pyrG (MTBPR1_10303, A0A1C3RCQ4)
  UTP + L-glutamine + ATP + H2O = CTP + L-glutamate + ADP + phosphate + 2 H(+) [RHEA:26426]
  UTP + NH4(+) + ATP = CTP + ADP + phosphate + 2 H(+) [RHEA:16597]
  L-glutamine + H2O = L-glutamate + NH4(+) [RHEA:15889]

Pathway: CTP biosynthesis via de novo pathway (pyrimidine metabolism) in Terasakiella magnetica.
